# 14 > 3 > 4 > 4 > 1

Organism: Solanum tuberosum
Source: MapMan bin assignment (Mercator4 v7, UniTato)

Genes assigned to this bin (1):
- Soltu.DM.10G010480

Identifier: 14.3.4.4.1
Parent bin: RNA biosynthesis > RNA polymerase II-dependent transcription > transcription co-activation > PAGA histone acetyltransferase complex
